# Lipid metabolism > sphingolipid biosynthesis > sphingoid long-chain base kinase

Organism: Fragaria vesca
Source: MapMan bin assignment (PLAZA 5.0)

Genes assigned to this bin (1):
- FvH4_4g37380

Identifier: 5.4.8
Parent bin: Lipid metabolism > sphingolipid biosynthesis
